Thiamine diphosphate biosynthesis in Neptunomonas japonica JAMM 1380

Class: Cofactor biosynthesis. Proteins placed by automatic annotation (unreviewed entries).

Sub-pathway: 4-methyl-5-(2-phosphoethyl)-thiazole from 5-(2-hydroxyethyl)-4-methylthiazole
Step 1 of 1: hydroxyethylthiazole kinase (EC 2.7.1.50). Genes: thiM (NEJAP_1524, A0A7R6SVK2)
  5-(2-hydroxyethyl)-4-methylthiazole + ATP = 4-methyl-5-(2-phosphooxyethyl)-thiazole + ADP + H(+) [RHEA:24212]

Sub-pathway: thiamine phosphate from 4-amino-2-methyl-5-diphosphomethylpyrimidine and 4-methyl-5-(2-phosphoethyl)-thiazole
Step 1 of 1: thiamine phosphate synthase (EC 2.5.1.3). Genes: thiE (NEJAP_3589, A0A7R6PRZ6)
  2-[(2R,5Z)-2-carboxy-4-methylthiazol-5(2H)-ylidene]ethyl phosphate + 4-amino-2-methyl-5-(diphosphooxymethyl)pyrimidine + 2 H(+) = thiamine phosphate + CO2 + diphosphate [RHEA:47844]
  4-methyl-5-(2-phosphooxyethyl)-thiazole + 4-amino-2-methyl-5-(diphosphooxymethyl)pyrimidine + H(+) = thiamine phosphate + diphosphate [RHEA:22328]
  2-(2-carboxy-4-methylthiazol-5-yl)ethyl phosphate + 4-amino-2-methyl-5-(diphosphooxymethyl)pyrimidine + 2 H(+) = thiamine phosphate + CO2 + diphosphate [RHEA:47848]

Sub-pathway: thiamine diphosphate from thiamine phosphate
Step 1 of 1: thiamine-phosphate kinase (EC 2.7.4.16). Genes: thiL (NEJAP_0393, A0A7R6SUH5)
  thiamine phosphate + ATP = thiamine diphosphate + ADP [RHEA:15913]

Not placed at a step:
Member: tRNA uracil 4-sulfurtransferase (EC 2.8.1.4). Genes: thiI (NEJAP_0655, A0A7R6PEG6)
  [ThiI sulfur-carrier protein]-S-sulfanyl-L-cysteine + a uridine in tRNA + 2 reduced [2Fe-2S]-[ferredoxin] + ATP + H(+) = [ThiI sulfur-carrier protein]-L-cysteine + a 4-thiouridine in tRNA + 2 oxidized [2Fe-2S]-[ferredoxin] + AMP + diphosphate [RHEA:24176]
  [ThiS sulfur-carrier protein]-C-terminal Gly-Gly-AMP + S-sulfanyl-L-cysteinyl-[cysteine desulfurase] + AH2 = [ThiS sulfur-carrier protein]-C-terminal-Gly-aminoethanethioate + L-cysteinyl-[cysteine desulfurase] + A + AMP + 2 H(+) [RHEA:43340]
Member: phosphomethylpyrimidine synthase (EC 4.1.99.17). Genes: thiC (NEJAP_3295, A0A7R6PCI3)
  5-amino-1-(5-phospho-beta-D-ribosyl)imidazole + S-adenosyl-L-methionine = 4-amino-2-methyl-5-(phosphooxymethyl)pyrimidine + CO + 5'-deoxyadenosine + formate + L-methionine + 3 H(+) [RHEA:24840]
Member: thiazole synthase (EC 2.8.1.10). Genes: thiG (NEJAP_1515, A0A7R6PG00), thiG (NEJAP_0210, A0A7R6SU70)
  [ThiS sulfur-carrier protein]-C-terminal-Gly-aminoethanethioate + 2-iminoacetate + 1-deoxy-D-xylulose 5-phosphate = [ThiS sulfur-carrier protein]-C-terminal Gly-Gly + 2-[(2R,5Z)-2-carboxy-4-methylthiazol-5(2H)-ylidene]ethyl phosphate + 2 H2O + H(+) [RHEA:26297]
Other members. Genes: thiD (NEJAP_3296, A0A7R6PCK4)
